# Aminobenzoate degradation - Pseudomonas izuensis
KEGG pathway piz00627
Organism: Pseudomonas izuensis (Prokaryotes > Bacteria > other Gammaproteobacteria > Pseudomonas)
Projected from a reference pathway through KEGG orthologs, so not all of it need apply to this organism.
Class: Metabolism > Xenobiotics biodegradation and metabolism

Reactions:
Phenol => 4-Hydroxybenzoate. 4-Hydroxybenzoate <=> Phenol + CO2 (R01238, EC 4.1.1.61). Catalysed by flavin prenyltransferase: ubiX (LAB08_R53900).
Crotonoyl-CoA => (S)-3-Hydroxybutanoyl-CoA. (S)-3-Hydroxybutanoyl-CoA <=> Crotonoyl-CoA + H2O (R03026, EC 4.2.1.17). Catalysed by enoyl-CoA hydratase: LAB08_R41720, LAB08_R27350.
Benzonitrile => Benzoate. Benzonitrile + 2 H2O <=> Benzoate + Ammonia (R05591, EC 3.5.5.1). Catalysed by nitrilase: LAB08_R30840, LAB08_R33000.
Benzamide => Benzoate. Benzamide + H2O <=> Benzoate + Ammonia (R05590, EC 3.5.1.4). Catalysed by amidase: LAB08_R51590, LAB08_R20940, LAB08_R22550.
Gallate => (1E)-4-Oxobut-1-ene-1,2,4-tricarboxylate. Gallate + Oxygen <=> (1E)-4-Oxobut-1-ene-1,2,4-tricarboxylate (R09565, EC 1.13.11.57). Catalysed by gallate dioxygenase: LAB08_R36540.
